Hexose metabolism in Streptomyces lydicamycinicus

Class: Carbohydrate metabolism. Proteins placed by automatic annotation (unreviewed entries).

Member: aldose 1-epimerase (EC 5.1.3.3). Genes: galM (TPA0598_04_02490, A0A0P4R671), mro (TPA0598_06_03370, A0A0P4RAY2)
  alpha-D-glucose = beta-D-glucose [RHEA:10264]
